Fatty acid biosynthesis in Vagococcus vulneris

Class: Lipid metabolism. Proteins placed by automatic annotation (unreviewed entries).

Member: beta-ketoacyl-[acyl-carrier-protein] synthase III (EC 2.3.1.180). Genes: fabH (CBF37_04820, A0A429ZZ88)
  malonyl-[ACP] + acetyl-CoA + H(+) = 3-oxobutanoyl-[ACP] + CO2 + CoA [RHEA:12080]
Member: 3-oxoacyl-[acyl-carrier-protein] reductase (EC 1.1.1.100). Genes: CBF37_04800 (A0A429ZZ53)
  a (3R)-hydroxyacyl-[ACP] + NADP(+) = a 3-oxoacyl-[ACP] + NADPH + H(+) [RHEA:17397]
Member: beta-ketoacyl-[acyl-carrier-protein] synthase I (EC 2.3.1.41); beta-ketoacyl-[acyl-carrier-protein] synthase II (EC 2.3.1.179). Genes: CBF37_04795 (A0A429ZZ66)
  a fatty acyl-[ACP] + malonyl-[ACP] + H(+) = a 3-oxoacyl-[ACP] + holo-[ACP] + CO2 [RHEA:22836]
  (9Z)-hexadecenoyl-[ACP] + malonyl-[ACP] + H(+) = 3-oxo-(11Z)-octadecenoyl-[ACP] + holo-[ACP] + CO2 [RHEA:55040]
Other members. Genes: acpP (CBF37_07220, A0A429ZXE6), acpP (CBF37_04815, A0A429ZZ60), CBF37_04790 (A0A429ZZ83)
